Organism: Chloropsis hardwickii. Proteins placed by automatic annotation (unreviewed entries).

Member: deoxyhypusine monooxygenase (EC 1.14.99.29). Genes: Dohh (CHLHAR_R09901, A0A850VJN7)
  [eIF5A protein]-deoxyhypusine + AH2 + O2 = [eIF5A protein]-hypusine + A + H2O [RHEA:14101]

Pathway: eIF5A hypusination (protein modification) in Chloropsis hardwickii.
